Pathway: Virion - Ebolavirus, Lyssavirus and Morbillivirus - Neomonachus schauinslandi (Hawaiian monk seal)
KEGG pathway nsu03265
Organism: Neomonachus schauinslandi (Hawaiian monk seal) (Eukaryotes > Animals > Mammals > Carnivora)
Derived from the reference map by orthology, which does not show that the pathway is active here.
Class: Genetic Information Processing > Information processing in viruses

Genes:
NGFR (110593102): tumor necrosis factor receptor superfamily member 16 [K02583]
CD46 (110574181): membrane cofactor protein [K04007]
CHRNA1 (110592129): acetylcholine receptor subunit alpha [K04803]
NCAM2 (110571137): neural cell adhesion molecule 2 [K06491]
NCAM1 (110586370): neural cell adhesion molecule 1 isoform X1 [K06491]
SLAMF1 (110573406): signaling lymphocytic activation molecule [K06536]
110593796: CD209 antigen-like protein E isoform X1 [K06563]
NECTIN4 (110573526): poliovirus receptor-related 4 [K06593]
110584553: asialoglycoprotein receptor 1 [K10063]
NPC1 (110576842): Niemann-Pick C1 protein [K12385]
FCGR2B (110588143): low affinity immunoglobulin gamma Fc region receptor II-b isoform X1 [K12560]
